EMBL GEMs Carnobacterium iners LMG26642: Nucleotide Metabolism
Organism: Carnobacterium iners LMG26642
4 reactions and 5 genes.
The model file names no subsystems; reactions are grouped by the subsystem or pathway that their identifiers have in BiGG, VMH, KEGG or MetaCyc, so a group may be only a fragment of its pathway.

- AMP + Inorganic triphosphate <=> ADP + Diphosphate in the cytosol. Adenylate kinase (Inorganic triphosphate) (EC 2.7.4.3), encoded by WP_085559020.1 or WP_085559095.1.
- CMP + H+ + H2O => Ammonium + UMP in the cytosol. CMP deaminase (EC 3.5.4.12), encoded by WP_085560183.1.
- ATP + Ammonium + UTP => ADP + CTP + 2 H+ + Phosphate in the cytosol. CTP synthase  NH3 (EC 6.3.4.2), encoded by WP_085558792.1.
- H+ + H2O + 5-Methylcytosine <=> Ammonium + Thymine in the cytosol. 5-Methylcytosine aminohydrolase (EC 3.5.4.1), encoded by WP_085558830.1.